Phytohormone action > cytokinin > perception and signal transduction > A-type ARR response regulator
Beta vulgaris subsp. vulgaris, MapMan bin assignment (MapMan store resource 534)

Identifier: 11.4.2.5
Parent bin: Phytohormone action > cytokinin > perception and signal transduction

Genes assigned to this bin (8):
bv2_041550_xdhx, bv_016360_nrhj, bv6_155090_qooe, bv3_062600_fpmx, bv2_041570_racm, bv2_038930_fzrd, bv2_041580_msrd, bv1_007420_jger
